# DNA damage response > nucleotide excision repair (NER) > DNA repair endonuclease (XPG)

Organism: Sorghum bicolor
Source: MapMan bin assignment (PLAZA 5.0)

Genes assigned to this bin (1):
- LOC8054227 (DNA repair protein UVH3)

Identifier: 14.6.5
Parent bin: DNA damage response > nucleotide excision repair (NER)
